Pyridoxal 5'-phosphate biosynthesis in Micromonospora rifamycinica

Class: Cofactor biosynthesis. Proteins placed by automatic annotation (unreviewed entries).

Member: pyridoxal 5'-phosphate synthase (glutamine hydrolyzing) (EC 4.3.3.6); glutaminase (EC 3.5.1.2). Genes: pdxT (GA0070623_5766, A0A109IFY6)
  aldehydo-D-ribose 5-phosphate + D-glyceraldehyde 3-phosphate + L-glutamine = pyridoxal 5'-phosphate + L-glutamate + phosphate + 3 H2O + H(+) [RHEA:31507]
  L-glutamine + H2O = L-glutamate + NH4(+) [RHEA:15889]
